A KEGG organism pathway
Organism: Brachyspira hyodysenteriae ATCC 27164 (Prokaryotes > Bacteria > Spirochaetota > Brachyspira)
Genes are placed on KEGG's reference pathway by orthology. The organism may not use every step.

Reactions
Chloroacetaldehyde => Chloroacetic acid. Chloroacetaldehyde + NAD+ + H2O <=> Chloroacetic acid + NADH + H+ (R05286, EC 1.2.1.3). Catalysed by aldehyde dehydrogenase (NAD+): BHYOB78_00175.
trans-3-Chloroallyl aldehyde => trans-3-Chloroacrylic acid. trans-3-Chloroallyl aldehyde + H2O <=> trans-3-Chloroacrylic acid + 2 H+ (R05237, EC 1.2.1.3). Catalysed by aldehyde dehydrogenase (NAD+): BHYOB78_00175.
cis-3-Chloroallyl aldehyde => cis-3-Chloroacrylic acid. cis-3-Chloroallyl aldehyde + H2O <=> cis-3-Chloroacrylic acid + 2 H+ (R05238, EC 1.2.1.3). Catalysed by aldehyde dehydrogenase (NAD+): BHYOB78_00175.

This pathway is Chloroalkane and chloroalkene degradation - Brachyspira hyodysenteriae ATCC 27164.
KEGG pathway bhd00625
Class: Metabolism > Xenobiotics biodegradation and metabolism
